MapMan bin: RNA biosynthesis > transcriptional regulation > AP2/ERF  transcription factor superfamily
Species: Lactuca sativa
Database: MapMan bin assignment (PLAZA 5.0)
Identifier: 15.5.7
Parent bin: RNA biosynthesis > transcriptional regulation
Child terms with annotated genes: RNA biosynthesis > transcriptional regulation > AP2/ERF  transcription factor superfamily > transcription factor (ERF) (88); RNA biosynthesis > transcriptional regulation > AP2/ERF  transcription factor superfamily > transcription factor (DREB) (64); RNA biosynthesis > transcriptional regulation > AP2/ERF  transcription factor superfamily > transcription factor (AP2) (27); RNA biosynthesis > transcriptional regulation > AP2/ERF  transcription factor superfamily > transcription factor (APD1) (2); RNA biosynthesis > transcriptional regulation > AP2/ERF  transcription factor superfamily > transcription factor (AP2-RAV) (3)

RNA biosynthesis > transcriptional regulation > AP2/ERF  transcription factor superfamily > transcription factor (ERF) (88):
Lsat_1_v5_gn_0_300, Lsat_1_v5_gn_0_41681, Lsat_1_v5_gn_1_125981, Lsat_1_v5_gn_1_15641, Lsat_1_v5_gn_1_38561, Lsat_1_v5_gn_1_41980, Lsat_1_v5_gn_1_44740, Lsat_1_v5_gn_1_5340, Lsat_1_v5_gn_2_107780, Lsat_1_v5_gn_2_107800, Lsat_1_v5_gn_2_126980, Lsat_1_v5_gn_2_128021, Lsat_1_v5_gn_2_134301, Lsat_1_v5_gn_2_70481, Lsat_1_v5_gn_2_89300, Lsat_1_v5_gn_3_10000, Lsat_1_v5_gn_3_121961, Lsat_1_v5_gn_3_131581, Lsat_1_v5_gn_3_21780, Lsat_1_v5_gn_3_32080, Lsat_1_v5_gn_3_59341, Lsat_1_v5_gn_3_59401, Lsat_1_v5_gn_3_66820, Lsat_1_v5_gn_4_138540, Lsat_1_v5_gn_4_166540,
Lsat_1_v5_gn_4_166600, Lsat_1_v5_gn_4_166640, Lsat_1_v5_gn_4_166720, Lsat_1_v5_gn_4_166840, Lsat_1_v5_gn_4_169860, Lsat_1_v5_gn_4_17901, Lsat_1_v5_gn_4_46601, Lsat_1_v5_gn_4_51260, Lsat_1_v5_gn_4_51301, Lsat_1_v5_gn_4_52000, Lsat_1_v5_gn_4_52080, Lsat_1_v5_gn_4_64461, Lsat_1_v5_gn_4_85860, Lsat_1_v5_gn_4_88920, Lsat_1_v5_gn_5_10080, Lsat_1_v5_gn_5_112660, Lsat_1_v5_gn_5_123361, Lsat_1_v5_gn_5_128280, Lsat_1_v5_gn_5_131240, Lsat_1_v5_gn_5_136680, Lsat_1_v5_gn_5_173701, Lsat_1_v5_gn_5_177360, Lsat_1_v5_gn_5_182281, Lsat_1_v5_gn_5_182420, Lsat_1_v5_gn_5_186580,
Lsat_1_v5_gn_5_30320, Lsat_1_v5_gn_5_31460, Lsat_1_v5_gn_5_64721, Lsat_1_v5_gn_6_11860, Lsat_1_v5_gn_6_16141, Lsat_1_v5_gn_6_19600, Lsat_1_v5_gn_6_52740, Lsat_1_v5_gn_6_76081, Lsat_1_v5_gn_6_85941, Lsat_1_v5_gn_6_92761, Lsat_1_v5_gn_6_92840, Lsat_1_v5_gn_6_92860, Lsat_1_v5_gn_6_92940, Lsat_1_v5_gn_7_104600, Lsat_1_v5_gn_7_114601, Lsat_1_v5_gn_7_1840, Lsat_1_v5_gn_7_20840, Lsat_1_v5_gn_7_22540, Lsat_1_v5_gn_7_5961, Lsat_1_v5_gn_8_135220, Lsat_1_v5_gn_8_153360, Lsat_1_v5_gn_8_164520, Lsat_1_v5_gn_8_39441, Lsat_1_v5_gn_8_40020, Lsat_1_v5_gn_8_49140,
Lsat_1_v5_gn_8_5781, Lsat_1_v5_gn_8_92820, Lsat_1_v5_gn_8_9741, Lsat_1_v5_gn_8_99561, Lsat_1_v5_gn_9_105221, Lsat_1_v5_gn_9_110040, Lsat_1_v5_gn_9_13601, Lsat_1_v5_gn_9_41960, Lsat_1_v5_gn_9_50660, Lsat_1_v5_gn_9_50700, Lsat_1_v5_gn_9_8601, Lsat_1_v5_gn_9_8621, Lsat_1_v5_gn_9_93200

RNA biosynthesis > transcriptional regulation > AP2/ERF  transcription factor superfamily > transcription factor (DREB) (64):
Lsat_1_v5_gn_1_16621 Lsat_1_v5_gn_1_21881 Lsat_1_v5_gn_1_34721 Lsat_1_v5_gn_1_4460 Lsat_1_v5_gn_1_46781 Lsat_1_v5_gn_1_51221 Lsat_1_v5_gn_1_71921 Lsat_1_v5_gn_2_126701 Lsat_1_v5_gn_2_130641 Lsat_1_v5_gn_2_20801 Lsat_1_v5_gn_2_85720 Lsat_1_v5_gn_3_10461 Lsat_1_v5_gn_3_129940 Lsat_1_v5_gn_3_1301 Lsat_1_v5_gn_3_24201 Lsat_1_v5_gn_3_89921 Lsat_1_v5_gn_4_100980 Lsat_1_v5_gn_4_127080 Lsat_1_v5_gn_4_133341 Lsat_1_v5_gn_4_164580 Lsat_1_v5_gn_4_45781 Lsat_1_v5_gn_5_108800 Lsat_1_v5_gn_5_134561 Lsat_1_v5_gn_5_139440 Lsat_1_v5_gn_5_22521
Lsat_1_v5_gn_5_25561 Lsat_1_v5_gn_5_92420 Lsat_1_v5_gn_6_103940 Lsat_1_v5_gn_6_12261 Lsat_1_v5_gn_6_13081 Lsat_1_v5_gn_6_13181 Lsat_1_v5_gn_6_23641 Lsat_1_v5_gn_6_60300 Lsat_1_v5_gn_6_8021 Lsat_1_v5_gn_6_84541 Lsat_1_v5_gn_7_105441 Lsat_1_v5_gn_7_11381 Lsat_1_v5_gn_7_35201 Lsat_1_v5_gn_7_39881 Lsat_1_v5_gn_7_39941 Lsat_1_v5_gn_7_50600 Lsat_1_v5_gn_8_13141 Lsat_1_v5_gn_8_132101 Lsat_1_v5_gn_8_85941 Lsat_1_v5_gn_8_85961 Lsat_1_v5_gn_8_96580 Lsat_1_v5_gn_9_109681 Lsat_1_v5_gn_9_114680 Lsat_1_v5_gn_9_114720 Lsat_1_v5_gn_9_27440
Lsat_1_v5_gn_9_29401 Lsat_1_v5_gn_9_43700 Lsat_1_v5_gn_9_44381 Lsat_1_v5_gn_9_53921 Lsat_1_v5_gn_9_53960 Lsat_1_v5_gn_9_54101 Lsat_1_v5_gn_9_54581 Lsat_1_v5_gn_9_54680 Lsat_1_v5_gn_9_54780 Lsat_1_v5_gn_9_54860 Lsat_1_v5_gn_9_54880 Lsat_1_v5_gn_9_54900 Lsat_1_v5_gn_9_60760 Lsat_1_v5_gn_9_62421

RNA biosynthesis > transcriptional regulation > AP2/ERF  transcription factor superfamily > transcription factor (AP2) (27):
- Lsat_1_v5_gn_1_38141
- Lsat_1_v5_gn_1_53680
- Lsat_1_v5_gn_2_109741
- Lsat_1_v5_gn_2_116160
- Lsat_1_v5_gn_2_63321
- Lsat_1_v5_gn_2_70201
- Lsat_1_v5_gn_2_85920
- Lsat_1_v5_gn_2_88660
- Lsat_1_v5_gn_3_63001
- Lsat_1_v5_gn_3_85620
- Lsat_1_v5_gn_3_89681
- Lsat_1_v5_gn_4_159600
- Lsat_1_v5_gn_4_165341
- Lsat_1_v5_gn_4_80721
- Lsat_1_v5_gn_4_84981
- Lsat_1_v5_gn_6_23441
- Lsat_1_v5_gn_6_29600
- Lsat_1_v5_gn_6_3561
- Lsat_1_v5_gn_6_48361
- Lsat_1_v5_gn_7_53580
- Lsat_1_v5_gn_8_117021
- Lsat_1_v5_gn_8_18040
- Lsat_1_v5_gn_8_64920
- Lsat_1_v5_gn_8_78400
- Lsat_1_v5_gn_9_20420
- Lsat_1_v5_gn_9_30600
- Lsat_1_v5_gn_9_80800

RNA biosynthesis > transcriptional regulation > AP2/ERF  transcription factor superfamily > transcription factor (APD1) (2):
Lsat_1_v5_gn_8_89300, Lsat_1_v5_gn_5_180841

RNA biosynthesis > transcriptional regulation > AP2/ERF  transcription factor superfamily > transcription factor (AP2-RAV) (3):
- Lsat_1_v5_gn_3_30661
- Lsat_1_v5_gn_4_19860
- Lsat_1_v5_gn_8_38520
